Organism: Fusarium langsethiae. Proteins placed by automatic annotation (unreviewed entries).

Other members. Genes: FLAG1_09735 (A0A0N0DBZ0), FLAG1_02635 (A0A0N0V7U2)

Pathway: pyridoxal 5'-phosphate salvage (cofactor metabolism) in Fusarium langsethiae.
